Protein lipoylation via endogenous pathway in Agaricus bisporus var. burnettii JB137-S8

Class: Protein modification. Proteins placed by automatic annotation (unreviewed entries).

Sub-pathway: protein N(6)-(lipoyl)lysine from octanoyl-[acyl-carrier-protein]
Step 2 of 2: lipoyl synthase (EC 2.8.1.8). Genes: AGABI1DRAFT_110393 (K5WA68)
  [[Fe-S] cluster scaffold protein carrying a second [4Fe-4S](2+) cluster] + N(6)-octanoyl-L-lysyl-[protein] + 2 oxidized [2Fe-2S]-[ferredoxin] + 2 S-adenosyl-L-methionine + 4 H(+) = [[Fe-S] cluster scaffold protein] + N(6)-[(R)-dihydrolipoyl]-L-lysyl-[protein] + 4 Fe(3+) + 2 hydrogen sulfide + 2 5'-deoxyadenosine + 2 L-methionine + 2 reduced [2Fe-2S]-[ferredoxin] [RHEA:16585]

Not placed at a step:
Other members. Genes: AGABI1DRAFT_50937 (K5XJG1)
